Organism: Brachypodium distachyon
Source: MapMan bin assignment (PLAZA 5.0)

Genes assigned to this bin (2):
- LOC100826927 (26S proteasome non-ATPase regulatory subunit 6)
- LOC100834731 (26S proteasome non-ATPase regulatory subunit 6)

MapMan bin: Protein homeostasis > ubiquitin-proteasome system > 26S proteasome > 19S regulatory particle > non-ATPase components > regulatory component RPN7
Identifier: 19.2.5.2.2.6
Parent bin: Protein homeostasis > ubiquitin-proteasome system > 26S proteasome > 19S regulatory particle > non-ATPase components
